One subsystem of EMBL GEMs Lactobacillus secaliphilus DSM 17896, a genome-scale metabolic model of Lactobacillus secaliphilus DSM 17896: 3 reactions and 2 genes.
The model file names no subsystems; reactions are grouped by the subsystem or pathway that their identifiers have in BiGG, VMH, KEGG or MetaCyc, so a group may be only a fragment of its pathway.

1. DCMP deaminase, EC 3.5.4.12
   DCMP + H+ + H2O ⇌ DUMP + Ammonium  (cytosol)
   Genes: WP_083487258.1

2. ITP:cytidine 5'-phosphotransferase, EC 2.7.1.48
   Cytidine + ITP → CMP + H+ + IDP  (cytosol)
   Genes: WP_057740544.1

3. Uridine kinase (ITP:Uridine), EC 2.7.1.48
   ITP + Uridine → H+ + IDP + UMP  (cytosol)
   Genes: WP_057740544.1

Genes: WP_083487258.1, WP_057740544.1

Subsystem: Pyrimidine metabolism